Multi-process regulation > phosphatidylinositol and inositol phosphate system > degradation > SAC phosphoinositide phosphatase activities > SAC-group-II  phosphoinositide 3-/4-phosphatase
Solanum lycopersicum, MapMan bin assignment (MapMan store resource 539)

Identifier: 27.6.2.6.2
Parent bin: Multi-process regulation > phosphatidylinositol and inositol phosphate system > degradation > SAC phosphoinositide phosphatase activities

Genes assigned to this bin (4):
LOC101251565, LOC101255650, Solyc10g076580, Solyc10g076590
